Organism: Mesorhizobium wenxiniae. Proteins placed by automatic annotation (unreviewed entries).

Sub-pathway: (R)-lactate from methylglyoxal
Step 2 of 2: hydroxyacylglutathione hydrolase (EC 3.1.2.6). Genes: gloB (CIT31_05695, A0A271KMG1)
  an S-(2-hydroxyacyl)glutathione + H2O = a 2-hydroxy carboxylate + glutathione + H(+) [RHEA:21864]

Not placed at a step:
Other members. Genes: gloA (CIT31_30455, A0A271K737)

Pathway: methylglyoxal degradation (secondary metabolite metabolism) in Mesorhizobium wenxiniae.
